Solute transport > carrier-mediated transport > APC superfamily > SulP family > molybdate transporter (MOT)
Marchantia polymorpha, MapMan bin assignment (MapMan store resource 538)

Identifier: 24.2.3.1.2
Parent bin: Solute transport > carrier-mediated transport > APC superfamily > SulP family

Genes assigned to this bin (4):
mapoly0130s0020, mapoly0132s0021, mapoly0098s0042, mapoly0001s0047
